# Nitrogen metabolism - Psychroserpens sp. NJDZ02
KEGG pathway psyn00910
Organism: Psychroserpens sp. NJDZ02 (Prokaryotes > Bacteria > Bacteroidota > Psychroserpens)
Projected from a reference pathway through KEGG orthologs, so not all of it need apply to this organism.
Class: Metabolism > Energy metabolism

[Reactions]
Nitrous oxide => Nitrogen. Nitrogen + 2 Ferricytochrome c + H2O <=> Nitrous oxide + 2 Ferrocytochrome c + 2 H+ (R02804, EC 1.7.2.4). Catalysed by nitrous-oxide reductase: nosZ (E9099_04890).
Ammonia => L-Glutamine. ATP + L-Glutamate + Ammonia <=> ADP + Orthophosphate + L-Glutamine (R00253, EC 6.3.1.2). Catalysed by glutamine synthetase: E9099_11595, E9099_11600.
L-Glutamate <=> Ammonia. L-Glutamate + NAD+ + H2O <=> 2-Oxoglutarate + Ammonia + NADH + H+ (R00243, EC 1.4.1.2). Catalysed by glutamate dehydrogenase: E9099_13765.
L-Glutamate <=> Ammonia. L-Glutamate + NADP+ + H2O <=> 2-Oxoglutarate + Ammonia + NADPH + H+ (R00248, EC 1.4.1.13, 1.4.1.4). Catalysed by glutamate dehydrogenase (NADP+): E9099_08185; glutamate synthase (NADPH) large chain: gltB (E9099_07365); glutamate synthase (NADPH) small chain: E9099_07360.
L-Glutamine => L-Glutamate. 2 L-Glutamate + NADP+ <=> L-Glutamine + 2-Oxoglutarate + NADPH + H+ (R00114, EC 1.4.1.13). Catalysed by glutamate synthase (NADPH) large chain: gltB; glutamate synthase (NADPH) small chain: E9099_07360.
CO2 => HCO3-. HCO3- + H+ <=> CO2 + H2O (R10092, EC 4.2.1.1). Catalysed by carbonic anhydrase: E9099_07905, E9099_07920.
2-Nitropropane => Nitrite. Ethylnitronate + Oxygen + Reduced FMN <=> Acetaldehyde + Nitrite + FMN + H2O (R00025, EC 1.13.12.16). Catalysed by nitronate monooxygenase: E9099_18045.
Nitrile => Ammonia. Nitrile + 2 H2O <=> Carboxylate + Ammonia (R00540, EC 3.5.5.1). Catalysed by nitrilase: E9099_03700.
